LOC107765238 targets (part 5 of 7)
Nicotiana tabacum, PlantRegMap

Genes with the motif in their promoter, continued:
LOC107801952, LOC107801953, LOC107801954, LOC107801957, LOC107801958, LOC107801960, LOC107801965, LOC107801967, LOC107801972, LOC107801982, LOC107801985, LOC107801988, LOC107801992, LOC107801999, LOC107802007, LOC107802008, LOC107802019, LOC107802020, LOC107802021, LOC107802024, LOC107802029, LOC107802030, LOC107802031, LOC107802037, LOC107802043,
LOC107802046, LOC107802062, LOC107802065, LOC107802070, LOC107802076, LOC107802079, LOC107802081, LOC107802086, LOC107802094, LOC107802100, LOC107802116, LOC107802118, LOC107802125, LOC107802128, LOC107802132, LOC107802133, LOC107802136, LOC107802137, LOC107802144, LOC107802152, LOC107802153, LOC107802157, LOC107802158, LOC107802162, LOC107802168,
LOC107802172, LOC107802174, LOC107802176, LOC107802178, LOC107802180, LOC107802188, LOC107802196, LOC107802210, LOC107802211, LOC107802214, LOC107802220, LOC107802225, LOC107802227, LOC107802228, LOC107802230, LOC107802234, LOC107802237, LOC107802241, LOC107802242, LOC107802243, LOC107802261, LOC107802268, LOC107802270, LOC107802277, LOC107802292,
LOC107802302, LOC107802303, LOC107802304, LOC107802316, LOC107802324, LOC107802333, LOC107802337, LOC107802342, LOC107802343, LOC107802347, LOC107802348, LOC107802355, LOC107802361, LOC107802363, LOC107802377, LOC107802390, LOC107802392, LOC107802402, LOC107802403, LOC107802413, LOC107802415, LOC107802418, LOC107802420, LOC107802424, LOC107802429,
LOC107802435, LOC107802443, LOC107802448, LOC107802455, LOC107802458, LOC107802459, LOC107802460, LOC107802463, LOC107802471, LOC107802482, LOC107802485, LOC107802489, LOC107802492, LOC107802493, LOC107802498, LOC107802502, LOC107802503, LOC107802509, LOC107802518, LOC107802534, LOC107802545, LOC107802549, LOC107802551, LOC107802559, LOC107802569,
LOC107802576, LOC107802581, LOC107802586, LOC107802589, LOC107802610, LOC107802618, LOC107802619, LOC107802622, LOC107802631, LOC107802653, LOC107802655, LOC107802657, LOC107802658, LOC107802659, LOC107802660, LOC107802661, LOC107802664, LOC107802670, LOC107802674, LOC107802679, LOC107802690, LOC107802694, LOC107802703, LOC107802705, LOC107802707,
LOC107802709, LOC107802712, LOC107802719, LOC107802721, LOC107802723, LOC107802724, LOC107802729, LOC107802730, LOC107802732, LOC107802739, LOC107802748, LOC107802759, LOC107802767, LOC107802768, LOC107802771, LOC107802780, LOC107802781, LOC107802782, LOC107802783, LOC107802785, LOC107802789, LOC107802796, LOC107802801, LOC107802809, LOC107802817,
LOC107802824, LOC107802826, LOC107802827, LOC107802829, LOC107802831, LOC107802838, LOC107802841, LOC107802845, LOC107802850, LOC107802851, LOC107802852, LOC107802855, LOC107802859, LOC107802862, LOC107802863, LOC107802864, LOC107802865, LOC107802867, LOC107802871, LOC107802879, LOC107802883, LOC107802887, LOC107802898, LOC107802905, LOC107802912,
LOC107802913, LOC107802923, LOC107802932, LOC107802933, LOC107802943, LOC107802948, LOC107802950, LOC107802953, LOC107802955, LOC107802960, LOC107802965, LOC107802970, LOC107802984, LOC107802988, LOC107802989, LOC107802991, LOC107802992, LOC107802993, LOC107803004, LOC107803005, LOC107803008, LOC107803015, LOC107803026, LOC107803034, LOC107803035,
LOC107803038, LOC107803045, LOC107803046, LOC107803048, LOC107803054, LOC107803055, LOC107803056, LOC107803066, LOC107803073, LOC107803115, LOC107803118, LOC107803130, LOC107803134, LOC107803140, LOC107803141, LOC107803155, LOC107803159, LOC107803165, LOC107803172, LOC107803175, LOC107803186, LOC107803188, LOC107803196, LOC107803197, LOC107803204,
LOC107803206, LOC107803208, LOC107803215, LOC107803223, LOC107803224, LOC107803229, LOC107803231, LOC107803237, LOC107803243, LOC107803254, LOC107803256, LOC107803260, LOC107803264, LOC107803266, LOC107803276, LOC107803280, LOC107803291, LOC107803296, LOC107803298, LOC107803307, LOC107803324, LOC107803326, LOC107803329, LOC107803352, LOC107803362,
LOC107803370, LOC107803373, LOC107803375, LOC107803377, LOC107803379, LOC107803386, LOC107803392, LOC107803397, LOC107803399, LOC107803400, LOC107803404, LOC107803411, LOC107803427, LOC107803433, LOC107803437, LOC107803439, LOC107803451, LOC107803453, LOC107803459, LOC107803460, LOC107803469, LOC107803483, LOC107803486, LOC107803488, LOC107803489,
LOC107803496, LOC107803498, LOC107803501, LOC107803505, LOC107803521, LOC107803528, LOC107803530, LOC107803533, LOC107803538, LOC107803548, LOC107803551, LOC107803559, LOC107803570, LOC107803572, LOC107803574, LOC107803590, LOC107803593, LOC107803594, LOC107803598, LOC107803599, LOC107803600, LOC107803606, LOC107803621, LOC107803625, LOC107803628,
LOC107803635, LOC107803636, LOC107803639, LOC107803644, LOC107803652, LOC107803656, LOC107803657, LOC107803658, LOC107803680, LOC107803683, LOC107803696, LOC107803705, LOC107803718, LOC107803732, LOC107803742, LOC107803747, LOC107803758, LOC107803760, LOC107803761, LOC107803775, LOC107803782, LOC107803791, LOC107803799, LOC107803813, LOC107803828,
LOC107803843, LOC107803844, LOC107803852, LOC107803853, LOC107803855, LOC107803863, LOC107803864, LOC107803867, LOC107803872, LOC107803876, LOC107803885, LOC107803897, LOC107803902, LOC107803903, LOC107803904, LOC107803905, LOC107803907, LOC107803909, LOC107803911, LOC107803913, LOC107803914, LOC107803916, LOC107803926, LOC107803927, LOC107803945,
LOC107803946, LOC107803951, LOC107803957, LOC107803958, LOC107803971, LOC107803972, LOC107803976, LOC107803984, LOC107803987, LOC107803988, LOC107803989, LOC107803990, LOC107804000, LOC107804021, LOC107804029, LOC107804033, LOC107804034, LOC107804035, LOC107804037, LOC107804043, LOC107804044, LOC107804046, LOC107804053, LOC107804055, LOC107804056,
LOC107804060, LOC107804061, LOC107804063, LOC107804064, LOC107804072, LOC107804073, LOC107804078, LOC107804089, LOC107804101, LOC107804109, LOC107804112, LOC107804113, LOC107804125, LOC107804136, LOC107804147, LOC107804150, LOC107804154, LOC107804155, LOC107804158, LOC107804160, LOC107804166, LOC107804169, LOC107804170, LOC107804171, LOC107804177,
LOC107804181, LOC107804182, LOC107804184, LOC107804185, LOC107804196, LOC107804197, LOC107804207, LOC107804214, LOC107804215, LOC107804221, LOC107804224, LOC107804228, LOC107804234, LOC107804240, LOC107804247, LOC107804248, LOC107804260, LOC107804262, LOC107804264, LOC107804265, LOC107804274, LOC107804277, LOC107804278, LOC107804281, LOC107804287,
LOC107804297, LOC107804299, LOC107804302, LOC107804303, LOC107804306, LOC107804314, LOC107804315, LOC107804327, LOC107804328, LOC107804330, LOC107804336, LOC107804339, LOC107804344, LOC107804345, LOC107804348, LOC107804349, LOC107804355, LOC107804358, LOC107804360, LOC107804361, LOC107804370, LOC107804375, LOC107804379, LOC107804380, LOC107804394,
LOC107804410, LOC107804412, LOC107804415, LOC107804416, LOC107804425, LOC107804430, LOC107804434, LOC107804436, LOC107804440, LOC107804443, LOC107804452, LOC107804478, LOC107804485, LOC107804487, LOC107804489, LOC107804491, LOC107804497, LOC107804499, LOC107804504, LOC107804506, LOC107804513, LOC107804524, LOC107804525, LOC107804526, LOC107804527,
LOC107804546, LOC107804547, LOC107804555, LOC107804557, LOC107804561, LOC107804574, LOC107804578, LOC107804581, LOC107804584, LOC107804599, LOC107804600, LOC107804601, LOC107804607, LOC107804609, LOC107804635, LOC107804636, LOC107804647, LOC107804656, LOC107804658, LOC107804659, LOC107804663, LOC107804664, LOC107804675, LOC107804677, LOC107804685,
LOC107804693, LOC107804695, LOC107804701, LOC107804709, LOC107804721, LOC107804727, LOC107804732, LOC107804733, LOC107804737, LOC107804738, LOC107804742, LOC107804752, LOC107804758, LOC107804759, LOC107804760, LOC107804764, LOC107804768, LOC107804771, LOC107804773, LOC107804788, LOC107804791, LOC107804794, LOC107804796, LOC107804800, LOC107804802,
LOC107804807, LOC107804809, LOC107804812, LOC107804814, LOC107804816, LOC107804817, LOC107804820, LOC107804827, LOC107804831, LOC107804833, LOC107804836, LOC107804843, LOC107804854, LOC107804863, LOC107804866, LOC107804870, LOC107804871, LOC107804872, LOC107804879, LOC107804883, LOC107804901, LOC107804902, LOC107804905, LOC107804908, LOC107804923,
LOC107804934, LOC107804942, LOC107804948, LOC107804951, LOC107804952, LOC107804953, LOC107804959, LOC107804965, LOC107804977, LOC107804991, LOC107804993, LOC107805003, LOC107805010, LOC107805013, LOC107805016, LOC107805017, LOC107805019, LOC107805026, LOC107805028, LOC107805033, LOC107805038, LOC107805042, LOC107805048, LOC107805061, LOC107805062,
LOC107805073, LOC107805094, LOC107805099, LOC107805106, LOC107805119, LOC107805121, LOC107805135, LOC107805139, LOC107805143, LOC107805146, LOC107805148, LOC107805150, LOC107805151, LOC107805153, LOC107805154, LOC107805156, LOC107805157, LOC107805160, LOC107805163, LOC107805168, LOC107805173, LOC107805178, LOC107805179, LOC107805184, LOC107805190,
LOC107805192, LOC107805193, LOC107805203, LOC107805206, LOC107805209, LOC107805215, LOC107805223, LOC107805233, LOC107805245, LOC107805269, LOC107805274, LOC107805279, LOC107805287, LOC107805288, LOC107805290, LOC107805299, LOC107805305, LOC107805315, LOC107805318, LOC107805324, LOC107805339, LOC107805341, LOC107805343, LOC107805347, LOC107805353,
LOC107805355, LOC107805360, LOC107805377, LOC107805379, LOC107805380, LOC107805381, LOC107805385, LOC107805398, LOC107805399, LOC107805402, LOC107805406, LOC107805415, LOC107805418, LOC107805424, LOC107805428, LOC107805430, LOC107805433, LOC107805434, LOC107805444, LOC107805455, LOC107805456, LOC107805470, LOC107805475, LOC107805476, LOC107805481,
LOC107805492, LOC107805493, LOC107805503, LOC107805504, LOC107805507, LOC107805512, LOC107805517, LOC107805519, LOC107805522, LOC107805533, LOC107805546, LOC107805552, LOC107805553, LOC107805555, LOC107805559, LOC107805565, LOC107805568, LOC107805571, LOC107805575, LOC107805585, LOC107805586, LOC107805599, LOC107805608, LOC107805609, LOC107805611,
LOC107805623, LOC107805625, LOC107805629, LOC107805631, LOC107805633, LOC107805634, LOC107805673, LOC107805677, LOC107805678, LOC107805684, LOC107805694, LOC107805695, LOC107805698, LOC107805710, LOC107805713, LOC107805724, LOC107805738, LOC107805749, LOC107805751, LOC107805758, LOC107805759, LOC107805767, LOC107805770, LOC107805795, LOC107805798,
LOC107805804, LOC107805808, LOC107805810, LOC107805812, LOC107805816, LOC107805832, LOC107805836, LOC107805838, LOC107805839, LOC107805844, LOC107805855, LOC107805856, LOC107805864, LOC107805869, LOC107805873, LOC107805876, LOC107805883, LOC107805889, LOC107805891, LOC107805905, LOC107805916, LOC107805917, LOC107805925, LOC107805926, LOC107805955,
LOC107805958, LOC107805964, LOC107805967, LOC107805969, LOC107805978, LOC107805979, LOC107805982, LOC107805983, LOC107805986, LOC107805995, LOC107806005, LOC107806008, LOC107806016, LOC107806023, LOC107806042, LOC107806046, LOC107806049, LOC107806050, LOC107806056, LOC107806058, LOC107806060, LOC107806068, LOC107806071, LOC107806079, LOC107806084,
LOC107806088, LOC107806089, LOC107806095, LOC107806096, LOC107806097, LOC107806107, LOC107806109, LOC107806115, LOC107806122, LOC107806125, LOC107806138, LOC107806142, LOC107806144, LOC107806147, LOC107806150, LOC107806160, LOC107806172, LOC107806179, LOC107806180, LOC107806183, LOC107806195, LOC107806200, LOC107806202, LOC107806207, LOC107806209,
LOC107806210, LOC107806216, LOC107806223, LOC107806232, LOC107806234, LOC107806240, LOC107806246, LOC107806252, LOC107806256, LOC107806258, LOC107806260, LOC107806262, LOC107806263, LOC107806266, LOC107806267, LOC107806271, LOC107806279, LOC107806287, LOC107806289, LOC107806297, LOC107806303, LOC107806304, LOC107806305, LOC107806307, LOC107806309,
LOC107806322, LOC107806332, LOC107806341, LOC107806347, LOC107806350, LOC107806357, LOC107806360, LOC107806363, LOC107806366, LOC107806371, LOC107806372, LOC107806375, LOC107806378, LOC107806379, LOC107806382, LOC107806388, LOC107806392, LOC107806395, LOC107806401, LOC107806402, LOC107806423, LOC107806425, LOC107806431, LOC107806438, LOC107806439,
LOC107806440, LOC107806454, LOC107806464, LOC107806469, LOC107806475, LOC107806485, LOC107806495, LOC107806497, LOC107806502, LOC107806507, LOC107806508, LOC107806509, LOC107806513, LOC107806516, LOC107806518, LOC107806544, LOC107806558, LOC107806569, LOC107806570, LOC107806576, LOC107806579, LOC107806580, LOC107806591, LOC107806592, LOC107806615,
LOC107806616, LOC107806623, LOC107806625, LOC107806631, LOC107806634, LOC107806643, LOC107806645, LOC107806651, LOC107806652, LOC107806660, LOC107806670, LOC107806671, LOC107806673, LOC107806675, LOC107806678, LOC107806679, LOC107806680, LOC107806682, LOC107806702, LOC107806705, LOC107806712, LOC107806716, LOC107806719, LOC107806721, LOC107806723,
LOC107806742, LOC107806744, LOC107806746, LOC107806747, LOC107806748, LOC107806749, LOC107806751, LOC107806763, LOC107806765, LOC107806772, LOC107806773, LOC107806781, LOC107806783, LOC107806785, LOC107806788, LOC107806789, LOC107806800, LOC107806803, LOC107806812, LOC107806821, LOC107806832, LOC107806833, LOC107806834, LOC107806850, LOC107806852,
LOC107806859, LOC107806861, LOC107806862, LOC107806863, LOC107806868, LOC107806884, LOC107806892, LOC107806896, LOC107806898, LOC107806904, LOC107806905, LOC107806912, LOC107806919, LOC107806931, LOC107806938, LOC107806944, LOC107806955, LOC107806958, LOC107806960, LOC107806961, LOC107806963, LOC107806970, LOC107806975, LOC107806980, LOC107806986,
LOC107806988, LOC107806995, LOC107806997, LOC107807002, LOC107807003, LOC107807005, LOC107807010, LOC107807019, LOC107807020, LOC107807035, LOC107807044, LOC107807052, LOC107807059, LOC107807060, LOC107807068, LOC107807073, LOC107807074, LOC107807076, LOC107807084, LOC107807086, LOC107807090, LOC107807097, LOC107807105, LOC107807106, LOC107807112,
LOC107807122, LOC107807131, LOC107807132, LOC107807139, LOC107807143, LOC107807154, LOC107807158, LOC107807162, LOC107807169, LOC107807172, LOC107807175, LOC107807177, LOC107807186, LOC107807202, LOC107807220, LOC107807221, LOC107807223, LOC107807241, LOC107807247, LOC107807250, LOC107807252, LOC107807257, LOC107807277, LOC107807281, LOC107807292,
LOC107807294, LOC107807295, LOC107807297, LOC107807299, LOC107807300, LOC107807302, LOC107807304, LOC107807306, LOC107807311, LOC107807326, LOC107807335, LOC107807348, LOC107807349, LOC107807352, LOC107807364, LOC107807366, LOC107807370, LOC107807377, LOC107807379, LOC107807395, LOC107807398, LOC107807401, LOC107807402, LOC107807405, LOC107807406,
LOC107807409, LOC107807419, LOC107807422, LOC107807427, LOC107807428, LOC107807433, LOC107807438, LOC107807447, LOC107807451, LOC107807452, LOC107807457, LOC107807459, LOC107807469, LOC107807471, LOC107807475, LOC107807476, LOC107807478, LOC107807487, LOC107807495, LOC107807499, LOC107807503, LOC107807506, LOC107807510, LOC107807511, LOC107807512,
LOC107807519, LOC107807523, LOC107807527, LOC107807530, LOC107807535, LOC107807537, LOC107807538, LOC107807546, LOC107807553, LOC107807554, LOC107807559, LOC107807560, LOC107807562, LOC107807567, LOC107807572, LOC107807576, LOC107807577, LOC107807582, LOC107807584, LOC107807586, LOC107807587, LOC107807590, LOC107807592, LOC107807602, LOC107807603,
LOC107807606, LOC107807612, LOC107807613, LOC107807614, LOC107807624, LOC107807625, LOC107807628, LOC107807629, LOC107807632, LOC107807649, LOC107807654, LOC107807658, LOC107807659, LOC107807664, LOC107807665, LOC107807668, LOC107807671, LOC107807675, LOC107807684, LOC107807697, LOC107807703, LOC107807709, LOC107807715, LOC107807721, LOC107807724,
LOC107807728, LOC107807734, LOC107807735, LOC107807740, LOC107807754, LOC107807757, LOC107807758, LOC107807764, LOC107807766, LOC107807779, LOC107807780, LOC107807784, LOC107807788, LOC107807792, LOC107807795, LOC107807797, LOC107807801, LOC107807819, LOC107807824, LOC107807837, LOC107807838, LOC107807839, LOC107807858, LOC107807864, LOC107807865,
LOC107807868, LOC107807874, LOC107807878, LOC107807885, LOC107807889, LOC107807890, LOC107807891, LOC107807895, LOC107807897, LOC107807898, LOC107807908, LOC107807913, LOC107807914, LOC107807923, LOC107807928, LOC107807929, LOC107807933, LOC107807937, LOC107807944, LOC107807949, LOC107807950, LOC107807954, LOC107807963, LOC107807966, LOC107807974,
LOC107807978, LOC107807979, LOC107807988, LOC107807993, LOC107807995, LOC107807997, LOC107807999, LOC107808001, LOC107808003, LOC107808010, LOC107808011, LOC107808014, LOC107808016, LOC107808022, LOC107808026, LOC107808027, LOC107808028, LOC107808030, LOC107808031, LOC107808032, LOC107808033, LOC107808050, LOC107808054, LOC107808059, LOC107808063,
LOC107808069, LOC107808071, LOC107808074, LOC107808089, LOC107808092, LOC107808094, LOC107808096, LOC107808098, LOC107808106, LOC107808111, LOC107808117, LOC107808132, LOC107808135, LOC107808143, LOC107808146, LOC107808149, LOC107808155, LOC107808160, LOC107808163, LOC107808171, LOC107808176, LOC107808178, LOC107808179, LOC107808180, LOC107808206,
LOC107808209, LOC107808216, LOC107808219, LOC107808228, LOC107808233, LOC107808244, LOC107808246, LOC107808249, LOC107808250, LOC107808258, LOC107808265, LOC107808268, LOC107808272, LOC107808277, LOC107808283, LOC107808290, LOC107808297, LOC107808298, LOC107808300, LOC107808301, LOC107808308, LOC107808313, LOC107808314, LOC107808320, LOC107808324,
LOC107808326, LOC107808327, LOC107808329, LOC107808333, LOC107808337, LOC107808340, LOC107808341, LOC107808343, LOC107808347, LOC107808350, LOC107808356, LOC107808363, LOC107808390, LOC107808391, LOC107808393, LOC107808397, LOC107808405, LOC107808407, LOC107808411, LOC107808416, LOC107808420, LOC107808421, LOC107808430, LOC107808437, LOC107808438,
LOC107808457, LOC107808460, LOC107808463, LOC107808465, LOC107808469, LOC107808472, LOC107808478, LOC107808482, LOC107808484, LOC107808489, LOC107808492, LOC107808493, LOC107808495, LOC107808507, LOC107808510, LOC107808520, LOC107808521, LOC107808528, LOC107808530, LOC107808532, LOC107808538, LOC107808539, LOC107808544, LOC107808546, LOC107808548,
LOC107808554, LOC107808555, LOC107808557, LOC107808558, LOC107808559, LOC107808560, LOC107808564, LOC107808577, LOC107808578, LOC107808584, LOC107808614, LOC107808618, LOC107808622, LOC107808630, LOC107808631, LOC107808635, LOC107808639, LOC107808647, LOC107808654, LOC107808657, LOC107808660, LOC107808668, LOC107808669, LOC107808673, LOC107808680,
LOC107808681, LOC107808689, LOC107808691, LOC107808694, LOC107808697, LOC107808702, LOC107808703, LOC107808707, LOC107808711, LOC107808717, LOC107808718, LOC107808730, LOC107808732, LOC107808735, LOC107808741, LOC107808753, LOC107808765, LOC107808767, LOC107808769, LOC107808771, LOC107808780, LOC107808789, LOC107808801, LOC107808807, LOC107808811,
LOC107808816, LOC107808832, LOC107808835, LOC107808836, LOC107808838, LOC107808858, LOC107808861, LOC107808863, LOC107808892, LOC107808902, LOC107808904, LOC107808906, LOC107808909, LOC107808916, LOC107808924, LOC107808935, LOC107808945, LOC107808950, LOC107808954, LOC107808969, LOC107808973, LOC107808977, LOC107808982, LOC107808985, LOC107808988,
LOC107808989, LOC107808990, LOC107808999, LOC107809006, LOC107809007, LOC107809011, LOC107809012, LOC107809014, LOC107809018, LOC107809026, LOC107809029, LOC107809034, LOC107809047, LOC107809048, LOC107809050, LOC107809056, LOC107809062, LOC107809066, LOC107809073, LOC107809074, LOC107809077, LOC107809080, LOC107809081, LOC107809086, LOC107809092,
LOC107809094, LOC107809095, LOC107809097, LOC107809101, LOC107809105, LOC107809109, LOC107809115, LOC107809134, LOC107809135, LOC107809138, LOC107809140, LOC107809150, LOC107809157, LOC107809160, LOC107809165, LOC107809167, LOC107809170, LOC107809174, LOC107809176, LOC107809177, LOC107809179, LOC107809181, LOC107809184, LOC107809186, LOC107809197,
LOC107809198, LOC107809201, LOC107809208, LOC107809211, LOC107809222, LOC107809223, LOC107809225, LOC107809226, LOC107809228, LOC107809233, LOC107809241, LOC107809249, LOC107809264, LOC107809274, LOC107809277, LOC107809278, LOC107809282, LOC107809287, LOC107809292, LOC107809295, LOC107809307, LOC107809318, LOC107809321, LOC107809322, LOC107809323,
LOC107809328, LOC107809335, LOC107809337, LOC107809356, LOC107809360, LOC107809374, LOC107809381, LOC107809382, LOC107809387, LOC107809392, LOC107809396, LOC107809397, LOC107809398, LOC107809414, LOC107809416, LOC107809422, LOC107809423, LOC107809425, LOC107809429, LOC107809430, LOC107809432, LOC107809442, LOC107809446, LOC107809460, LOC107809463,
LOC107809469, LOC107809478, LOC107809483, LOC107809485, LOC107809489, LOC107809491, LOC107809494, LOC107809496, LOC107809497, LOC107809500, LOC107809501, LOC107809502, LOC107809504, LOC107809506, LOC107809514, LOC107809522, LOC107809530, LOC107809533, LOC107809537, LOC107809538, LOC107809539, LOC107809542, LOC107809544, LOC107809550, LOC107809553,
LOC107809556, LOC107809566, LOC107809567, LOC107809582, LOC107809586, LOC107809594, LOC107809596, LOC107809604, LOC107809605, LOC107809608, LOC107809619, LOC107809622, LOC107809627, LOC107809635, LOC107809638, LOC107809639, LOC107809640, LOC107809643, LOC107809652, LOC107809653, LOC107809659, LOC107809661, LOC107809680, LOC107809688, LOC107809693,
LOC107809696, LOC107809706, LOC107809714, LOC107809718, LOC107809719, LOC107809726, LOC107809736, LOC107809738, LOC107809751, LOC107809754, LOC107809757, LOC107809763, LOC107809765, LOC107809770, LOC107809771, LOC107809780, LOC107809782, LOC107809783, LOC107809788, LOC107809791, LOC107809797, LOC107809802, LOC107809803, LOC107809807, LOC107809811,
LOC107809816, LOC107809825, LOC107809828, LOC107809838, LOC107809842, LOC107809856, LOC107809859, LOC107809860, LOC107809862, LOC107809866, LOC107809872, LOC107809874, LOC107809881, LOC107809884, LOC107809887, LOC107809889, LOC107809897, LOC107809910, LOC107809912, LOC107809914, LOC107809928, LOC107809930, LOC107809932, LOC107809940, LOC107809942,
LOC107809947, LOC107809951, LOC107809955, LOC107809972, LOC107809973, LOC107809974, LOC107809986, LOC107809987, LOC107809991, LOC107809992, LOC107809996, LOC107810001, LOC107810002, LOC107810003, LOC107810005, LOC107810008, LOC107810025, LOC107810033, LOC107810034, LOC107810039, LOC107810040, LOC107810041, LOC107810047, LOC107810050, LOC107810053,
LOC107810056, LOC107810065, LOC107810070, LOC107810077, LOC107810082, LOC107810092, LOC107810100, LOC107810116, LOC107810118, LOC107810126, LOC107810127, LOC107810128, LOC107810133, LOC107810142, LOC107810143, LOC107810146, LOC107810159, LOC107810163, LOC107810165, LOC107810173, LOC107810174, LOC107810182, LOC107810191, LOC107810198, LOC107810199,
LOC107810201, LOC107810202, LOC107810204, LOC107810206, LOC107810221, LOC107810224, LOC107810225, LOC107810226, LOC107810227, LOC107810228, LOC107810240, LOC107810241, LOC107810247, LOC107810251, LOC107810254, LOC107810261, LOC107810272, LOC107810290, LOC107810312, LOC107810316, LOC107810320, LOC107810323, LOC107810325, LOC107810335, LOC107810338,
LOC107810349, LOC107810359, LOC107810360, LOC107810361, LOC107810365, LOC107810375, LOC107810379, LOC107810385, LOC107810394, LOC107810416, LOC107810417, LOC107810427, LOC107810431, LOC107810446, LOC107810447, LOC107810449, LOC107810463, LOC107810464, LOC107810481, LOC107810484, LOC107810485, LOC107810500, LOC107810502, LOC107810518, LOC107810521,
LOC107810524, LOC107810532, LOC107810536, LOC107810540, LOC107810552, LOC107810557, LOC107810563, LOC107810564, LOC107810566, LOC107810575, LOC107810578, LOC107810590, LOC107810600, LOC107810604, LOC107810607, LOC107810608, LOC107810609, LOC107810611, LOC107810613, LOC107810614, LOC107810616, LOC107810635, LOC107810637, LOC107810642, LOC107810645,
LOC107810646, LOC107810654, LOC107810671, LOC107810672, LOC107810674, LOC107810679, LOC107810684, LOC107810692, LOC107810704, LOC107810708, LOC107810715, LOC107810716, LOC107810717, LOC107810719, LOC107810721, LOC107810727, LOC107810730, LOC107810732, LOC107810735, LOC107810737, LOC107810739, LOC107810742, LOC107810745, LOC107810746, LOC107810747,
LOC107810750, LOC107810767, LOC107810782, LOC107810786, LOC107810795, LOC107810797, LOC107810802, LOC107810805, LOC107810808, LOC107810823, LOC107810824, LOC107810827, LOC107810833, LOC107810834, LOC107810840, LOC107810847, LOC107810853, LOC107810859, LOC107810862, LOC107810867, LOC107810873, LOC107810882, LOC107810899, LOC107810900, LOC107810913,
LOC107810926, LOC107810933, LOC107810934, LOC107810937, LOC107810940, LOC107810945, LOC107810950, LOC107810965, LOC107810969, LOC107810975, LOC107810982, LOC107810986, LOC107810989, LOC107810991, LOC107810992, LOC107810993, LOC107810997, LOC107811002, LOC107811007, LOC107811009, LOC107811019, LOC107811023, LOC107811024, LOC107811031, LOC107811044,
LOC107811047, LOC107811050, LOC107811053, LOC107811068, LOC107811072, LOC107811083, LOC107811087, LOC107811088, LOC107811089, LOC107811093, LOC107811111, LOC107811122, LOC107811124, LOC107811128, LOC107811134, LOC107811136, LOC107811137, LOC107811138, LOC107811146, LOC107811148, LOC107811150, LOC107811159, LOC107811163, LOC107811166, LOC107811167,
LOC107811180, LOC107811184, LOC107811186, LOC107811200, LOC107811206, LOC107811210, LOC107811213, LOC107811219, LOC107811222, LOC107811224, LOC107811234, LOC107811235, LOC107811238, LOC107811239, LOC107811249, LOC107811265, LOC107811269, LOC107811277, LOC107811290, LOC107811295, LOC107811307, LOC107811308, LOC107811314, LOC107811317, LOC107811319,
LOC107811320, LOC107811323, LOC107811324, LOC107811330, LOC107811336, LOC107811341, LOC107811343, LOC107811352, LOC107811354, LOC107811364, LOC107811374, LOC107811378, LOC107811379, LOC107811394, LOC107811400, LOC107811402, LOC107811405, LOC107811407, LOC107811423, LOC107811433, LOC107811435, LOC107811474, LOC107811481, LOC107811484, LOC107811494,
LOC107811519, LOC107811527, LOC107811529, LOC107811537, LOC107811543, LOC107811551, LOC107811552, LOC107811556, LOC107811559, LOC107811565, LOC107811570, LOC107811580, LOC107811586, LOC107811587, LOC107811588, LOC107811593, LOC107811600, LOC107811601, LOC107811603, LOC107811606, LOC107811609, LOC107811622, LOC107811628, LOC107811629, LOC107811632,
LOC107811639, LOC107811647, LOC107811659, LOC107811664, LOC107811665, LOC107811683, LOC107811684, LOC107811690, LOC107811691, LOC107811704, LOC107811706, LOC107811713, LOC107811729, LOC107811735, LOC107811739, LOC107811744, LOC107811754, LOC107811762, LOC107811775, LOC107811780, LOC107811782, LOC107811785, LOC107811787, LOC107811792, LOC107811797,
LOC107811799, LOC107811807, LOC107811820, LOC107811822, LOC107811826, LOC107811834, LOC107811853, LOC107811854, LOC107811858, LOC107811865, LOC107811881, LOC107811887, LOC107811889, LOC107811890, LOC107811893, LOC107811899, LOC107811911, LOC107811917, LOC107811932, LOC107811937, LOC107811952, LOC107811961, LOC107811962, LOC107811968, LOC107811972
